L-proline degradation into L-glutamate in Apiotrichum porosum

Class: Amino-acid degradation. Proteins placed by automatic annotation (unreviewed entries).

Sub-pathway: L-glutamate from L-proline
Step 2 of 2: L-glutamate gamma-semialdehyde dehydrogenase (EC 1.2.1.88). Genes: PUT2 (EHS24_006148, A0A427Y0F9)
  L-glutamate 5-semialdehyde + NAD(+) + H2O = L-glutamate + NADH + 2 H(+) [RHEA:30235]
